# Cpn1
Organism: Mus musculus (translated from human by orthology)
Evidence: text mining, prediction, high-throughput screens or automatic expansion of pathway diagrams; not curated as such by hand
Identifier: Q9JJN5
Protein name: Carboxypeptidase N catalytic chain

Text-mined or predicted regulation:
- Transcription factors without a cited paper, each regulates transcription of Cpn1: Cebpa, Ctcf, Esr1, Gata2, Gata3, Hnf4a, Stat1, Tp53 [PAZAR, DoRothEA confidence D]; Foxa1 [ENCODE-proximal, PAZAR, DoRothEA confidence D]